Phosphatidylethanolamine biosynthesis in Methylophilus rhizosphaerae

Class: Phospholipid metabolism. Proteins placed by automatic annotation (unreviewed entries).

Sub-pathway: phosphatidylethanolamine from CDP-diacylglycerol
Step 2 of 2: phosphatidylserine decarboxylase (EC 4.1.1.65). Genes: psd (SAMN05192566_1703, A0A1G9CZL5)
  a 1,2-diacyl-sn-glycero-3-phospho-L-serine + H(+) = a 1,2-diacyl-sn-glycero-3-phosphoethanolamine + CO2 [RHEA:20828]
